Regulon: Thhalv10020786m.g targets
Species: Eutrema salsugineum
Database: PlantRegMap
Method: promoter motif matches that lie in conserved elements or pass the FunTFBS conservation filter

Targets with a functional binding site (FunTFBS) (32):
Thhalv10000909m.g Thhalv10003063m.g Thhalv10003902m.g Thhalv10004450m.g Thhalv10005254m.g Thhalv10005773m.g Thhalv10005916m.g Thhalv10006489m.g Thhalv10006583m.g Thhalv10007169m.g Thhalv10007579m.g Thhalv10008402m.g Thhalv10012431m.g Thhalv10012586m.g Thhalv10013017m.g Thhalv10013341m.g Thhalv10013714m.g Thhalv10014242m.g Thhalv10014767m.g Thhalv10014851m.g Thhalv10016970m.g Thhalv10017322m.g Thhalv10018620m.g Thhalv10018894m.g Thhalv10019420m.g
Thhalv10020827m.g Thhalv10023296m.g Thhalv10025775m.g Thhalv10027269m.g Thhalv10028584m.g Thhalv10028798m.g Thhalv10028904m.g

Targets with a motif in a conserved element (191):
Thhalv10001011m.g, Thhalv10010581m.g, Thhalv10020092m.g, Thhalv10006565m.g, Thhalv10008864m.g, Thhalv10016170m.g, Thhalv10019905m.g, Thhalv10027965m.g, Thhalv10016317m.g, Thhalv10018440m.g, Thhalv10009295m.g, Thhalv10000101m.g, Thhalv10001280m.g, Thhalv10004796m.g, Thhalv10022431m.g, Thhalv10013457m.g, Thhalv10007186m.g, Thhalv10021092m.g, Thhalv10015063m.g, Thhalv10000315m.g, Thhalv10013396m.g, Thhalv10023872m.g, Thhalv10019864m.g, Thhalv10018690m.g, Thhalv10014140m.g,
Thhalv10024427m.g, Thhalv10007175m.g, Thhalv10015320m.g, Thhalv10024805m.g, Thhalv10027870m.g, Thhalv10013334m.g, Thhalv10024716m.g, Thhalv10002543m.g, Thhalv10021582m.g, Thhalv10015055m.g, Thhalv10015106m.g, Thhalv10015375m.g, Thhalv10023957m.g, Thhalv10011931m.g, Thhalv10025475m.g, Thhalv10001446m.g, Thhalv10025416m.g, Thhalv10015935m.g, Thhalv10001320m.g, Thhalv10006808m.g, Thhalv10026474m.g, Thhalv10021704m.g, Thhalv10019912m.g, Thhalv10007018m.g, Thhalv10005852m.g,
Thhalv10000894m.g, Thhalv10022243m.g, Thhalv10003730m.g, Thhalv10009681m.g, Thhalv10007211m.g, Thhalv10000781m.g, Thhalv10001550m.g, Thhalv10027916m.g, Thhalv10017621m.g, Thhalv10010522m.g, Thhalv10020324m.g, Thhalv10004001m.g, Thhalv10002461m.g, Thhalv10014937m.g, Thhalv10023594m.g, Thhalv10001639m.g, Thhalv10007850m.g, Thhalv10014494m.g, Thhalv10025098m.g, Thhalv10020695m.g, Thhalv10022635m.g, Thhalv10023336m.g, Thhalv10008002m.g, Thhalv10009015m.g, Thhalv10014503m.g,
Thhalv10024709m.g, Thhalv10021691m.g, Thhalv10006597m.g, Thhalv10001399m.g, Thhalv10026070m.g, Thhalv10025622m.g, Thhalv10013285m.g, Thhalv10000217m.g, Thhalv10025018m.g, Thhalv10003396m.g, Thhalv10013662m.g, Thhalv10010783m.g, Thhalv10023591m.g, Thhalv10008965m.g, Thhalv10027410m.g, Thhalv10017261m.g, Thhalv10024674m.g, Thhalv10027485m.g, Thhalv10012425m.g, Thhalv10024826m.g, Thhalv10024668m.g, Thhalv10001295m.g, Thhalv10020763m.g, Thhalv10015190m.g, Thhalv10004239m.g,
Thhalv10012736m.g, Thhalv10009593m.g, Thhalv10016634m.g, Thhalv10004384m.g, Thhalv10002998m.g, Thhalv10001465m.g, Thhalv10020448m.g, Thhalv10016544m.g, Thhalv10014537m.g, Thhalv10003869m.g, Thhalv10028530m.g, Thhalv10000916m.g, Thhalv10014692m.g, Thhalv10029308m.g, Thhalv10004584m.g, Thhalv10015539m.g, Thhalv10020137m.g, Thhalv10018207m.g, Thhalv10022657m.g, Thhalv10013944m.g, Thhalv10019240m.g, Thhalv10013300m.g, Thhalv10026584m.g, Thhalv10020431m.g, Thhalv10026039m.g,
Thhalv10008430m.g, Thhalv10015473m.g, Thhalv10000398m.g, Thhalv10014990m.g, Thhalv10012201m.g, Thhalv10006645m.g, Thhalv10010122m.g, Thhalv10024466m.g, Thhalv10019004m.g, Thhalv10011551m.g, Thhalv10004896m.g, Thhalv10021174m.g, Thhalv10011512m.g, Thhalv10015894m.g, Thhalv10028235m.g, Thhalv10023589m.g, Thhalv10011485m.g, Thhalv10022627m.g, Thhalv10009386m.g, Thhalv10010367m.g, Thhalv10009462m.g, Thhalv10014489m.g, Thhalv10010410m.g, Thhalv10002635m.g, Thhalv10008706m.g,
Thhalv10001087m.g, Thhalv10026937m.g, Thhalv10021283m.g, Thhalv10006654m.g, Thhalv10013195m.g, Thhalv10003801m.g, Thhalv10014214m.g, Thhalv10014278m.g, Thhalv10013499m.g, Thhalv10020379m.g, Thhalv10006636m.g, Thhalv10011601m.g, Thhalv10024151m.g, Thhalv10024299m.g, Thhalv10020679m.g, Thhalv10008899m.g, Thhalv10025420m.g, Thhalv10004767m.g, Thhalv10010861m.g, Thhalv10024652m.g, Thhalv10000332m.g, Thhalv10012890m.g, Thhalv10012494m.g, Thhalv10015926m.g, Thhalv10021160m.g,
Thhalv10014941m.g, Thhalv10006609m.g, Thhalv10002022m.g, Thhalv10028951m.g, Thhalv10003628m.g, Thhalv10013843m.g, Thhalv10028907m.g, Thhalv10013054m.g, Thhalv10025780m.g, Thhalv10017248m.g, Thhalv10017382m.g, Thhalv10027681m.g, Thhalv10025796m.g, Thhalv10017597m.g, Thhalv10007044m.g, Thhalv10018073m.g
